Coenzyme A biosynthesis in Escherichia coli 55989

Class: Cofactor biosynthesis. Proteins placed by automatic annotation (unreviewed entries).

Sub-pathway: CoA from (R)-pantothenate
Step 3 of 5: phosphopantothenoylcysteine decarboxylase (EC 4.1.1.36); phosphopantothenate--cysteine ligase (CTP) (EC 6.3.2.5). Genes: dfp (EC55989_4104, B7L762)
  N-[(R)-4-phosphopantothenoyl]-L-cysteine + H(+) = (R)-4'-phosphopantetheine + CO2 [RHEA:16793]
  (R)-4'-phosphopantothenate + L-cysteine + CTP = N-[(R)-4-phosphopantothenoyl]-L-cysteine + CMP + diphosphate + H(+) [RHEA:19397]
Step 5 of 5: dephospho-CoA kinase (EC 2.7.1.24). Genes: coaE (EC55989_0097, B7LFX1)
  3'-dephospho-CoA + ATP = ADP + CoA + H(+) [RHEA:18245]
